A KEGG organism pathway
Organism: Brachybacterium huguangmaarense (Prokaryotes > Bacteria > Actinomycetota > Brachybacterium)
Derived from the reference map by orthology, which does not show that the pathway is active here.

Reaction sequence 1 (genes listed for only part of it)
1) Phosphoenolpyruvate + D-Erythrose 4-phosphate => 2-Dehydro-3-deoxy-D-arabino-heptonate 7-phosphate. Phosphoenolpyruvate + D-Erythrose 4-phosphate + H2O <=> 2-Dehydro-3-deoxy-D-arabino-heptonate 7-phosphate + Orthophosphate (R01826, EC 2.5.1.54). Catalysed by 3-deoxy-7-phosphoheptulonate synthase: BRM3_12930.
2) 2-Dehydro-3-deoxy-D-arabino-heptonate 7-phosphate => 3-Dehydroquinate. 2-Dehydro-3-deoxy-D-arabino-heptonate 7-phosphate <=> 3-Dehydroquinate + Orthophosphate (R03083, EC 4.2.3.4). Catalysed by 3-dehydroquinate synthase: aroB (BRM3_12515).
3) 3-Dehydroquinate <=> 3-Dehydroshikimate. 3-Dehydroquinate <=> 3-Dehydroshikimate + H2O (R03084, EC 4.2.1.10). Catalysed by 3-dehydroquinate dehydratase I: aroD (BRM3_12505).
4) 3-Dehydroshikimate <=> Shikimate. Reaction R02413. No gene is listed for this step.
5) Shikimate => Shikimate 3-phosphate. ATP + Shikimate <=> ADP + Shikimate 3-phosphate (R02412, EC 2.7.1.71). Catalysed by shikimate kinase: BRM3_12520.
6) Shikimate 3-phosphate <=> 5-O-(1-Carboxyvinyl)-3-phosphoshikimate. Phosphoenolpyruvate + Shikimate 3-phosphate <=> Orthophosphate + 5-O-(1-Carboxyvinyl)-3-phosphoshikimate (R03460, EC 2.5.1.19). Catalysed by 3-phosphoshikimate 1-carboxyvinyltransferase: aroA (BRM3_09880).
7) 5-O-(1-Carboxyvinyl)-3-phosphoshikimate => Chorismate. 5-O-(1-Carboxyvinyl)-3-phosphoshikimate <=> Chorismate + Orthophosphate (R01714, EC 4.2.3.5). Catalysed by chorismate synthase: aroC (BRM3_12525).

Reaction sequence 2
1) Chorismate => Anthranilate. Chorismate + Ammonia <=> Anthranilate + Pyruvate + H2O (R00985, EC 4.1.3.27). Catalysed by anthranilate synthase component II: BRM3_04140. Alternatively: Chorismate + L-Glutamine <=> Anthranilate + Pyruvate + L-Glutamate (R00986, EC 4.1.3.27). Catalysed by anthranilate synthase component II: BRM3_04140.
2) Anthranilate <=> N-(5-Phospho-D-ribosyl)anthranilate. N-(5-Phospho-D-ribosyl)anthranilate + Diphosphate <=> Anthranilate + 5-Phospho-alpha-D-ribose 1-diphosphate (R01073, EC 2.4.2.18). Catalysed by anthranilate phosphoribosyltransferase: trpD (BRM3_12970).
3) N-(5-Phospho-D-ribosyl)anthranilate <=> 1-(2-Carboxyphenylamino)-1-deoxy-D-ribulose 5-phosphate (R03509, EC 5.3.1.24). Catalysed by phosphoribosyl isomerase A: priA (BRM3_07965).
4) 1-(2-Carboxyphenylamino)-1-deoxy-D-ribulose 5-phosphate <=> Indoleglycerol phosphate. 1-(2-Carboxyphenylamino)-1-deoxy-D-ribulose 5-phosphate <=> Indoleglycerol phosphate + CO2 + H2O (R03508, EC 4.1.1.48). Catalysed by indole-3-glycerol phosphate synthase: trpC (BRM3_12605).
5) Indoleglycerol phosphate <=> L-Tryptophan. L-Serine + Indoleglycerol phosphate <=> L-Tryptophan + D-Glyceraldehyde 3-phosphate + H2O (R02722, EC 4.2.1.20). Catalysed by tryptophan synthase alpha chain: trpA (BRM3_12595); tryptophan synthase beta chain: trpB (BRM3_12600).

Reaction sequence 3
1) Chorismate <=> Prephenate (R01715, EC 5.4.99.5). Catalysed by chorismate mutase: BRM3_07175.
2) Prephenate => Phenylpyruvate. Prephenate <=> Phenylpyruvate + H2O + CO2 (R01373, EC 4.2.1.51). Catalysed by prephenate dehydratase: pheA (BRM3_05415).
3) Phenylpyruvate <=> L-Phenylalanine. L-Phenylalanine + 2-Oxoglutarate <=> Phenylpyruvate + L-Glutamate (R00694, EC 2.6.1.1, 2.6.1.9). Catalysed by aspartate aminotransferase: BRM3_00835; histidinol-phosphate aminotransferase: BRM3_06280, BRM3_07940.

Reaction sequence 4
1) Chorismate <=> Prephenate. Reaction R01715 (BRM3_07175), as in step 1 of reaction sequence 3.
2) Prephenate <=> 3-(4-Hydroxyphenyl)pyruvate. Prephenate + NAD+ <=> 3-(4-Hydroxyphenyl)pyruvate + CO2 + NADH + H+ (R01728, EC 1.3.1.12). Catalysed by prephenate dehydrogenase: BRM3_12370.
3) 3-(4-Hydroxyphenyl)pyruvate <=> L-Tyrosine. L-Tyrosine + 2-Oxoglutarate <=> 3-(4-Hydroxyphenyl)pyruvate + L-Glutamate (R00734, EC 2.6.1.1, 2.6.1.9). Catalysed by aspartate aminotransferase: BRM3_00835; histidinol-phosphate aminotransferase: BRM3_06280, BRM3_07940.

Further reactions
- L-Arogenate => L-Phenylalanine. L-Arogenate <=> L-Phenylalanine + H2O + CO2 (R00691, EC 4.2.1.51). Catalysed by prephenate dehydratase: pheA.
- Indoleglycerol phosphate <=> Indole. Indoleglycerol phosphate <=> Indole + D-Glyceraldehyde 3-phosphate (R02340, EC 4.2.1.20). Catalysed by tryptophan synthase alpha chain: trpA; tryptophan synthase beta chain: trpB.
- Indole => L-Tryptophan. L-Serine + Indole <=> L-Tryptophan + H2O (R00674, EC 4.2.1.20). Catalysed by tryptophan synthase alpha chain: trpA; tryptophan synthase beta chain: trpB.

This pathway is Phenylalanine, tyrosine and tryptophan biosynthesis - Brachybacterium huguangmaarense.
KEGG pathway bhq00400
Class: Metabolism > Amino acid metabolism
